Glycolysis / Gluconeogenesis - Meriones unguiculatus (Mongolian gerbil)
KEGG pathway mun00010
Organism: Meriones unguiculatus (Mongolian gerbil) (Eukaryotes > Animals > Mammals > Rodents)
The steps and any description are KEGG's general ones. This genome's genes are matched to them by orthology.
Class: Metabolism > Carbohydrate metabolism

Glycolysis is the process of converting glucose into pyruvate and generating small amounts of ATP (energy) and NADH (reducing power). It is a central pathway that produces important precursor metabolites: six-carbon compounds of glucose-6P and fructose-6P and three-carbon compounds of glycerone-P, glyceraldehyde-3P, glycerate-3P, phosphoenolpyruvate, and pyruvate. Acetyl-CoA, another important precursor metabolite, is produced by oxidative decarboxylation of pyruvate. When the enzyme genes of this pathway are examined in completely sequenced genomes, the reaction steps of three-carbon compounds from glycerone-P to pyruvate form a conserved core module, which is found in almost all organisms and which sometimes contains operon structures in bacterial genomes. Gluconeogenesis is a synthesis pathway of glucose from noncarbohydrate precursors. It is essentially a reversal of glycolysis with minor variations of alternative paths.

Glycolysis (Embden-Meyerhof pathway), glucose => pyruvate (module M00001, complete in this genome):
1) alpha-D-Glucose => alpha-D-Glucose 6-phosphate. ATP + alpha-D-Glucose <=> ADP + alpha-D-Glucose 6-phosphate (R01786, EC 2.7.1.1, 2.7.1.2). Catalysed by hexokinase: Hk3 (110549757), Hk1 (110563779), Hk2 (110561607), Hkdc1 (110563780); glucokinase: Gck (110546096). Alternatively: alpha-D-Glucose + ADP <=> alpha-D-Glucose 6-phosphate + AMP (R09085, EC 2.7.1.147). Catalysed by ADP-dependent glucokinase: Adpgk (110549574).
2) alpha-D-Glucose 6-phosphate <=> D-Fructose 6-phosphate (R13199, EC 5.3.1.9). Catalysed by glucose-6-phosphate isomerase: Gpi (110551286).
3) D-Fructose 6-phosphate => D-Fructose 1,6-bisphosphate. ATP + D-Fructose 6-phosphate <=> ADP + D-Fructose 1,6-bisphosphate (R00756, EC 2.7.1.11). Catalysed by 6-phosphofructokinase 1: Pfkl (110556091), Pfkm (110560092), Pfkp (110560913).
4) D-Fructose 1,6-bisphosphate <=> Glycerone phosphate + D-Glyceraldehyde 3-phosphate (R01068, EC 4.1.2.13). Catalysed by fructose-bisphosphate aldolase, class I: Aldoa (110547969), Aldoc (110550138), Aldob (110566098), 110562403.
5) Glycerone phosphate <=> D-Glyceraldehyde 3-phosphate. D-Glyceraldehyde 3-phosphate <=> Glycerone phosphate (R01015, EC 5.3.1.1). Catalysed by triosephosphate isomerase (TIM): Tpi1 (110548615), 110555484.
6) D-Glyceraldehyde 3-phosphate <=> 3-Phospho-D-glyceroyl phosphate. D-Glyceraldehyde 3-phosphate + Orthophosphate + NAD+ <=> 3-Phospho-D-glyceroyl phosphate + NADH + H+ (R01061, EC 1.2.1.12). Catalysed by glyceraldehyde 3-phosphate dehydrogenase (phosphorylating): Gapdh (110548566), 110550214, 110556344; glyceraldehyde-3-phosphate dehydrogenase (phosphorylating), spermatogenic: Gapdhs (110551561).
7) 3-Phospho-D-glyceroyl phosphate <=> 3-Phospho-D-glycerate. ATP + 3-Phospho-D-glycerate <=> ADP + 3-Phospho-D-glyceroyl phosphate (R01512, EC 2.7.2.3). Catalysed by phosphoglycerate kinase: Pgk1 (110540912), Pgk2 (110559801).
8) 3-Phospho-D-glycerate <=> 2-Phospho-D-glycerate. 2-Phospho-D-glycerate <=> 3-Phospho-D-glycerate (R01518, EC 5.4.2.11). Catalysed by 2,3-bisphosphoglycerate-dependent phosphoglycerate mutase: Pgam1 (110556650), Pgam2 (110546101), 110566373; bisphosphoglycerate/phosphoglycerate mutase: Bpgm (110561663).
9) 2-Phospho-D-glycerate <=> Phosphoenolpyruvate. 2-Phospho-D-glycerate <=> Phosphoenolpyruvate + H2O (R00658, EC 4.2.1.11). Catalysed by enolase 1/2/3: Eno2 (110548611), Eno1 (110555381), Eno3 (110557320); enolase 4: Eno4 (110552255).
10) Phosphoenolpyruvate => Pyruvate. ATP + Pyruvate <=> ADP + Phosphoenolpyruvate (R00200, EC 2.7.1.40). Catalysed by pyruvate kinase: Pkm (110549567); pyruvate kinase isozymes R/L: Pklr (110544999).

Gluconeogenesis, oxaloacetate => fructose-6P (module M00003, complete in this genome):
1) Oxaloacetate => Phosphoenolpyruvate. GTP + Oxaloacetate <=> GDP + Phosphoenolpyruvate + CO2 (R00431, EC 4.1.1.32). Catalysed by phosphoenolpyruvate carboxykinase (GTP): Pck2 (110556525), Pck1 (110560872). Alternatively: ITP + Oxaloacetate <=> IDP + Phosphoenolpyruvate + CO2 (R00726, EC 4.1.1.32). Catalysed by phosphoenolpyruvate carboxykinase (GTP): Pck2, Pck1.
2) Phosphoenolpyruvate <=> 2-Phospho-D-glycerate. Reaction R00658 (Eno2, Eno1, Eno3, Eno4), as in step 9 of module M00001.
3) 2-Phospho-D-glycerate <=> 3-Phospho-D-glycerate. Reaction R01518 (Pgam1, Pgam2, 110566373, Bpgm), as in step 8 of module M00001.
4) 3-Phospho-D-glycerate <=> 3-Phospho-D-glyceroyl phosphate. Reaction R01512 (Pgk1, Pgk2), as in step 7 of module M00001.
5) 3-Phospho-D-glyceroyl phosphate <=> D-Glyceraldehyde 3-phosphate. Reaction R01061 (Gapdh, 110550214, 110556344, Gapdhs), as in step 6 of module M00001.
6) D-Glyceraldehyde 3-phosphate <=> Glycerone phosphate. Reaction R01015 (Tpi1, 110555484), as in step 5 of module M00001.
7) Glycerone phosphate + D-Glyceraldehyde 3-phosphate <=> D-Fructose 1,6-bisphosphate. Reaction R01068 (Aldoa, Aldoc, Aldob, 110562403), as in step 4 of module M00001.
8) D-Fructose 1,6-bisphosphate => D-Fructose 6-phosphate. D-Fructose 1,6-bisphosphate + H2O <=> D-Fructose 6-phosphate + Orthophosphate (R00762, EC 3.1.3.11). Catalysed by fructose-1,6-bisphosphatase I: 110563518, 110563520.

Pyruvate oxidation, pyruvate => acetyl-CoA (module M00307, complete in this genome):
1) Pyruvate + Thiamin diphosphate => 2-(alpha-Hydroxyethyl)thiamine diphosphate. Pyruvate + Thiamin diphosphate <=> 2-(alpha-Hydroxyethyl)thiamine diphosphate + CO2 (R00014, EC 1.2.4.1). Catalysed by pyruvate dehydrogenase E1 component subunit alpha: Pdha2 (110540704), Pdha1 (110540250); pyruvate dehydrogenase E1 component subunit beta: Pdhb (110554623).
2) 2-(alpha-Hydroxyethyl)thiamine diphosphate + Enzyme N6-(lipoyl)lysine <=> [Dihydrolipoyllysine-residue acetyltransferase] S-acetyldihydrolipoyllysine + Thiamin diphosphate (R03270, EC 1.2.4.1). Catalysed by pyruvate dehydrogenase E1 component subunit alpha: Pdha2, Pdha1; pyruvate dehydrogenase E1 component subunit beta: Pdhb.
3) [Dihydrolipoyllysine-residue acetyltransferase] S-acetyldihydrolipoyllysine <=> Acetyl-CoA + Enzyme N6-(dihydrolipoyl)lysine. Acetyl-CoA + Enzyme N6-(dihydrolipoyl)lysine <=> CoA + [Dihydrolipoyllysine-residue acetyltransferase] S-acetyldihydrolipoyllysine (R02569, EC 2.3.1.12). Catalysed by pyruvate dehydrogenase E2 component (dihydrolipoyllysine-residue acetyltransferase): Dlat (110562007).
Alternative to steps 1-3: Pyruvate => Acetyl-CoA. Pyruvate + CoA + NAD+ <=> Acetyl-CoA + CO2 + NADH + H+ (R00209, EC 1.2.1.104). Catalysed by pyruvate dehydrogenase E1 component subunit alpha: Pdha2, Pdha1; pyruvate dehydrogenase E1 component subunit beta: Pdhb; dihydrolipoyl dehydrogenase: Dld (110558988); pyruvate dehydrogenase E2 component (dihydrolipoyllysine-residue acetyltransferase): Dlat.
4) Enzyme N6-(dihydrolipoyl)lysine <=> Enzyme N6-(lipoyl)lysine. Enzyme N6-(dihydrolipoyl)lysine + NAD+ <=> Enzyme N6-(lipoyl)lysine + NADH + H+ (R07618, EC 1.8.1.4). Catalysed by dihydrolipoyl dehydrogenase: Dld.

Further reactions:
alpha-D-Glucose <=> beta-D-Glucose (R01602, EC 5.1.3.3). Catalysed by aldose 1-epimerase: Galm (110547085).
beta-D-Glucose => beta-D-Glucose 6-phosphate. ATP + beta-D-Glucose <=> ADP + beta-D-Glucose 6-phosphate (R01600, EC 2.7.1.1, 2.7.1.2). Catalysed by hexokinase: Hk3, Hk1, Hk2, Hkdc1; glucokinase: Gck.
beta-D-Glucose <=> beta-D-Glucose 6-phosphate. beta-D-Glucose + ADP <=> beta-D-Glucose 6-phosphate + AMP (R09086, EC 2.7.1.147). Catalysed by ADP-dependent glucokinase: Adpgk.
alpha-D-Glucose 6-phosphate => alpha-D-Glucose. alpha-D-Glucose 6-phosphate + H2O <=> alpha-D-Glucose + Orthophosphate (R01788, EC 3.1.3.9). Catalysed by glucose-6-phosphatase: G6pc1 (110550903), G6pc3 (110551875), G6pc2 (110547784).
alpha-D-Glucose 6-phosphate <=> beta-D-Glucose 6-phosphate (R02739, EC 5.3.1.9). Catalysed by glucose-6-phosphate isomerase: Gpi.
alpha-D-Glucose 6-phosphate <=> beta-D-Fructose 6-phosphate (R02740, EC 5.3.1.9). Catalysed by glucose-6-phosphate isomerase: Gpi.
3-Phospho-D-glyceroyl phosphate <=> 2,3-Bisphospho-D-glycerate (R01662, EC 5.4.2.4). Catalysed by bisphosphoglycerate/phosphoglycerate mutase: Bpgm.
2,3-Bisphospho-D-glycerate <=> 3-Phospho-D-glycerate. 2,3-Bisphospho-D-glycerate + Protein histidine <=> 3-Phospho-D-glycerate + Protein N(tau)-phospho-L-histidine (R01516, EC 5.4.2.11). Catalysed by bisphosphoglycerate/phosphoglycerate mutase: Bpgm.
2,3-Bisphospho-D-glycerate => 2-Phospho-D-glycerate. 2,3-Bisphospho-D-glycerate + H2O <=> 2-Phospho-D-glycerate + Orthophosphate (R09532, EC 3.1.3.80). Catalysed by multiple inositol-polyphosphate phosphatase / 2,3-bisphosphoglycerate 3-phosphatase: Minpp1 (110562929).
Acetate => Acetyl-CoA. ATP + Acetate + CoA <=> AMP + Diphosphate + Acetyl-CoA (R00235, EC 6.2.1.1). Catalysed by acetyl-CoA synthetase: Acss2 (110550554), Acss1 (110565689).
Acetaldehyde <=> Acetate. Acetaldehyde + NAD+ + H2O <=> Acetate + NADH + H+ (R00710, EC 1.2.1.3). Catalysed by aldehyde dehydrogenase (NAD+): Aldh3a2 (110539487), Aldh2 (110546375), Aldh1b1 (110555001), Aldh16a1 (110546815); aldehyde dehydrogenase family 9 member A1: Aldh9a1 (110551797); aldehyde dehydrogenase family 7 member A1: Aldh7a1 (110562122).
Acetaldehyde <=> Acetate. Acetaldehyde + NADP+ + H2O <=> Acetate + NADPH + H+ (R00711, EC 1.2.1.5). Catalysed by aldehyde dehydrogenase (NAD(P)+): Aldh3b1 (110547135), 110547153, Aldh3a1 (110539491), 110547316.
(S)-Lactate <=> Pyruvate. (S)-Lactate + NAD+ <=> Pyruvate + NADH + H+ (R00703, EC 1.1.1.27). Catalysed by L-lactate dehydrogenase: 110555710, Ldha (110559668), 110559675, Ldhb (110562166), 132653653.
Ethanol <=> Acetaldehyde. Ethanol + NADP+ <=> Acetaldehyde + NADPH + H+ (R00746, EC 1.1.1.2). Catalysed by alcohol dehydrogenase (NADP+): Akr1a1 (110546525).
Ethanol <=> Acetaldehyde. Ethanol + NAD+ <=> Acetaldehyde + NADH + H+ (R00754, EC 1.1.1.1). Catalysed by S-(hydroxymethyl)glutathione dehydrogenase / alcohol dehydrogenase: Adh5 (110560071); alcohol dehydrogenase 1/7: Adh7 (110560066), 110560075; alcohol dehydrogenase 6: 110560074; alcohol dehydrogenase 4: Adh4 (110560072).
D-Glucose 1-phosphate <=> alpha-D-Glucose 6-phosphate (R00959, EC 5.4.2.2). Catalysed by phosphoglucomutase: Pgm1 (110540378); phosphoglucomutase / phosphopentomutase: Pgm2 (110554834).

Compounds on the reference map, across all species:
Pyruvate; Acetyl-CoA; D-Glucose; Acetate; Oxaloacetate; Thiamin diphosphate; Phosphoenolpyruvate; Acetaldehyde; D-Fructose 6-phosphate; D-Glucose 1-phosphate; Glycerone phosphate; D-Glyceraldehyde 3-phosphate; (S)-Lactate; 3-Phospho-D-glycerate; beta-D-Glucose; 3-Phospho-D-glyceroyl phosphate; alpha-D-Glucose; D-Fructose 1,6-bisphosphate; Ethanol; 2-Phospho-D-glycerate; alpha-D-Glucose 6-phosphate; 2,3-Bisphospho-D-glycerate; beta-D-Glucose 6-phosphate; Salicin; 2-(alpha-Hydroxyethyl)thiamine diphosphate; Arbutin; Arbutin 6-phosphate; Salicin 6-phosphate; Enzyme N6-(lipoyl)lysine; Enzyme N6-(dihydrolipoyl)lysine; [Dihydrolipoyllysine-residue acetyltransferase] S-acetyldihydrolipoyllysine

Modules complete in this genome:
Glycolysis, core module involving three-carbon compounds (M00002)
Gluconeogenesis, oxaloacetate => fructose-6P (M00003)
Glycolysis (Embden-Meyerhof pathway), glucose => pyruvate (M00001)
Pyruvate oxidation, pyruvate => acetyl-CoA (M00307)

Related pathways:
Citrate cycle (TCA cycle); Pentose phosphate pathway; Starch and sucrose metabolism; Pyruvate metabolism; Propanoate metabolism
